# translation initiation pathway

Organism: Ictidomys tridecemlineatus
Source: Rat Genome Database Pathway Ontology annotations
Evidence codes: ISO sequence orthology

Translation initiation is the first, the rate-limiting and the most regulated step of translation. It involves the formation of a scanning- competent small ribosomal subunit. Upon finding the initiation codon, scanning is stopped, the large 60S subunit joins, and an elongation-competent 80S ribosome is formed.

Genes annotated directly (33):
- Dhx29 (DExH-box helicase 29): ISO PMID:21427765
- Eif1 (eukaryotic translation initiation factor 1): ISO PMID:24499181
- Eif1ax (eukaryotic translation initiation factor 1A X-linked): ISO PMID:24499181
- Eif2b1 (eukaryotic translation initiation factor 2B subunit alpha): ISO PMID:22815232
- Eif2b2 (eukaryotic translation initiation factor 2B subunit beta): ISO PMID:22815232
- Eif2b3 (eukaryotic translation initiation factor 2B subunit gamma): ISO PMID:22815232
- Eif2b4 (eukaryotic translation initiation factor 2B subunit delta): ISO PMID:22815232
- Eif2b5 (eukaryotic translation initiation factor 2B subunit epsilon): ISO PMID:22815232
- Eif2s1 (eukaryotic translation initiation factor 2 subunit alpha): ISO PMID:22815232
- Eif2s2 (eukaryotic translation initiation factor 2 subunit beta): ISO PMID:22815232
- Eif2s3 (eukaryotic translation initiation factor 2 subunit gamma): ISO PMID:22815232
- Eif3a (eukaryotic translation initiation factor 3 subunit A): ISO PMID:24499181
- Eif3b (eukaryotic translation initiation factor 3 subunit B): ISO PMID:24499181
- Eif3d (eukaryotic translation initiation factor 3 subunit D): ISO PMID:24499181
- Eif3e (eukaryotic translation initiation factor 3 subunit E): ISO PMID:24499181
- Eif3f (eukaryotic translation initiation factor 3 subunit F): ISO PMID:24499181
- Eif3g (eukaryotic translation initiation factor 3 subunit G): ISO PMID:24499181
- Eif3h (eukaryotic translation initiation factor 3 subunit H): ISO PMID:24499181
- Eif3i (eukaryotic translation initiation factor 3 subunit I): ISO PMID:24499181
- Eif3j (eukaryotic translation initiation factor 3 subunit J): ISO PMID:24499181
- Eif3k (eukaryotic translation initiation factor 3 subunit K): ISO PMID:24499181
- Eif3l (eukaryotic translation initiation factor 3 subunit L): ISO PMID:24499181
- Eif3m (eukaryotic translation initiation factor 3 subunit M): ISO PMID:24499181
- Eif4a1 (eukaryotic translation initiation factor 4A1): ISO PMID:21427765
- Eif4a2 (eukaryotic translation initiation factor 4A2): ISO PMID:21427765
- Eif4b (eukaryotic translation initiation factor 4B): ISO PMID:21427765
- Eif4e (eukaryotic translation initiation factor 4E): ISO PMID:24499181
- Eif4g1 (eukaryotic translation initiation factor 4 gamma 1): ISO PMID:22815232
- Eif4g2 (eukaryotic translation initiation factor 4 gamma 2): ISO PMID:22815232
- Eif4h (eukaryotic translation initiation factor 4H): ISO PMID:21427765
- Eif5 (eukaryotic translation initiation factor 5): ISO PMID:8464924
- Eif5b (eukaryotic translation initiation factor 5B): ISO PMID:24499181
- Pabpc1 (poly(A) binding protein cytoplasmic 1): ISO PMID:22815232

Identifier: PW:0000580
Parent terms: part of translation pathway
